Urea cycle in Flavonifractor plautii ERR2221213
Subsystem of AGORA2 Flavonifractor plautii ERR2221213, a genome-scale metabolic model of Flavonifractor plautii ERR2221213, version 2.01. It holds 6 reactions and 6 genes.

1. N-acetylglutamate synthase, EC 2.3.1.1
   Acetyl-CoA + L-glutamate -> N-acetyl-L-glutamate(2-) + CoA + H+  (cytosol)
   Genes: ERR2221213.contigs.RAST.CDS.3810

2. Acetylornithine deacetylase, reversible, EC 3.5.1.14, 3.5.1.16
   N(2)-acetyl-L-ornithine + H2O <-> Acetate + Ornithine  (cytosol)
   Genes: ERR2221213.contigs.RAST.CDS.460

3. ornithine carbamoyltransferase, EC 2.1.3.3
   Carbamoyl phosphate + Ornithine <-> L-citrulline + H+ + phosphate  (cytosol)
   Genes: ERR2221213.contigs.RAST.CDS.461 or ERR2221213.contigs.RAST.CDS.3814

4. N-acetyl-g-glutamyl-phosphate reductase, EC 1.2.1.38
   2-acetamido-5-oxopentanoate + NADP+ + phosphate <-> N-acetyl-L-gamma-glutamyl phosphate(3-) + H+ + NADPH  (cytosol)
   Genes: ERR2221213.contigs.RAST.CDS.3809

5. Arginase, EC 3.5.3.1
   L-arginine + H2O -> Ornithine + Urea  (cytosol)
   Genes: ERR2221213.contigs.RAST.CDS.214

6. L-Glutamate 5-Semialdehyde Dehydratase (Spontaneous)
   L-Glutamate 5-semialdehyde -> 1-Pyrroline-5-carboxylate + H2O + H+  (cytosol)